Organism: Bifidobacterium thermophilum RBL67. Proteins placed by automatic annotation (unreviewed entries).

Member: UDP-glucose 4-epimerase (EC 5.1.3.2). Genes: D805_1200 (M4RSL0)
  UDP-alpha-D-glucose = UDP-alpha-D-galactose [RHEA:22168]
Other members. Genes: D805_0443 (M4RB91)

Pathway: galactose metabolism (carbohydrate metabolism) in Bifidobacterium thermophilum RBL67.
